Clusters of the STRING functional association network
Organism: Zea mays

Uncharacterized: A0A1D6G779, A0A1D6M1L4, A0A1D6M3V1, A0A1D6P0A3, A0A1D6P862
GDSL lipase/esterase-like, plant: LOC100192744, Pco061737, C0HIS1_MAIZE, C0PFD7_MAIZE, C4J9H4_MAIZE
GDSL lipase/esterase-like, plant: A0A1D6H554, A0A1D6I0K7, LOC103630450, C0P5I0_MAIZE, K7TRU6_MAIZE
GDSL lipase/esterase-like, plant: Pco081097b, A0A1D6GWL6, Pco114073b, A0A1D6NV48, A0A1D6Q6S5
3-oxoacyl-(acyl-carrier-protein) reductase, and GDSL-like Lipase/Acylhydrolase: A0A1D6FGP9, A0A1D6GWL5, A0A1D6H8U6, A0A1D6M0R6, B4FSK3_MAIZE, B6SUT1_MAIZE
Mixed, incl. Mitochondrial ribosome, and IGR protein motif: A0A1D6DUS5, A0A1D6ED91, A0A1D6EF92, LOC107305673, A0A1D6F7A4, A0A1D6G9U6, Cl10085_1a, A0A1D6GE21, A0A1D6GK66, A0A1D6H4T8, A0A1D6I1L7, LOC100283187, A0A1D6IUR8, A0A1D6K6V9, A0A1D6KA90, Umc1748, A0A1D6L088, A0A1D6LBF8, A0A1D6LGJ2, A0A1D6MIR1, A0A1D6MTW8, A0A1D6NAC1, A0A1D6NRZ4, A0A1D6QAU4, A0A1D6QIA2, IDP758, B4FD14_MAIZE, B4FGD9_MAIZE, B4FS67_MAIZE, IDP276, B4G263_MAIZE, B6SIL2_MAIZE, B6SZB3_MAIZE, B6T337_MAIZE, B6T442_MAIZE, B6T5G5_MAIZE, IDP1437, Cl1073_2, TIDP2895, B6TG80_MAIZE, Pco067179, C0P6L3_MAIZE, C0P9Q0_MAIZE, Si614014h05, K7TPR1_MAIZE, Uaz6, K7V224_MAIZE, Pco079938, K7VRW6_MAIZE, K7VSV1_MAIZE, rpl32, rps3-2, rps4-2, rpl5, RPS10
Mixed, incl. Mitochondrial ribosome, and IGR protein motif: A0A1D6ED91, A0A1D6EF92, LOC107305673, A0A1D6F7A4, A0A1D6G9U6, Cl10085_1a, A0A1D6GE21, A0A1D6GK66, A0A1D6H4T8, A0A1D6I1L7, LOC100283187, A0A1D6IUR8, A0A1D6K6V9, A0A1D6KA90, A0A1D6L088, A0A1D6LGJ2, A0A1D6MIR1, A0A1D6MTW8, A0A1D6NRZ4, A0A1D6QIA2, IDP758, B4FD14_MAIZE, B4FGD9_MAIZE, B4FS67_MAIZE, IDP276, B4G263_MAIZE, B6SIL2_MAIZE, B6SZB3_MAIZE, B6T337_MAIZE, B6T442_MAIZE, B6T5G5_MAIZE, IDP1437, Cl1073_2, TIDP2895, B6TG80_MAIZE, Pco067179, C0P6L3_MAIZE, C0P9Q0_MAIZE, Si614014h05, K7TPR1_MAIZE, Uaz6, K7V224_MAIZE, Pco079938, K7VRW6_MAIZE, K7VSV1_MAIZE, rpl32, rps3-2, rps4-2, rpl5, RPS10
Mostly uncharacterized, incl. Mitochondrial small ribosomal subunit, and IGR protein motif: A0A1D6ED91, A0A1D6EF92, LOC107305673, A0A1D6F7A4, A0A1D6G9U6, Cl10085_1a, A0A1D6GE21, A0A1D6GK66, A0A1D6H4T8, LOC100283187, A0A1D6IUR8, A0A1D6K6V9, A0A1D6KA90, A0A1D6L088, A0A1D6LGJ2, A0A1D6MIR1, A0A1D6MTW8, A0A1D6NRZ4, A0A1D6QIA2, IDP758, B4FD14_MAIZE, B4FGD9_MAIZE, IDP276, B4G263_MAIZE, B6SIL2_MAIZE, B6SZB3_MAIZE, B6T337_MAIZE, B6T442_MAIZE, B6T5G5_MAIZE, IDP1437, Cl1073_2, TIDP2895, B6TG80_MAIZE, Pco067179, C0P6L3_MAIZE, C0P9Q0_MAIZE, Si614014h05, K7TPR1_MAIZE, K7V224_MAIZE, K7VRW6_MAIZE, K7VSV1_MAIZE, rps3-2, rps4-2, rpl5, RPS10
Mostly uncharacterized, incl. Ribosomal protein L30, bacterial-type, and Ribosomal protein S21: A0A1D6ED91, A0A1D6EF92, LOC107305673, A0A1D6G9U6, Cl10085_1a, A0A1D6GE21, A0A1D6GK66, A0A1D6H4T8, LOC100283187, A0A1D6IUR8, A0A1D6KA90, A0A1D6L088, A0A1D6LGJ2, A0A1D6MIR1, A0A1D6MTW8, A0A1D6NRZ4, A0A1D6QIA2, IDP758, B4FD14_MAIZE, B4FGD9_MAIZE, IDP276, B6SIL2_MAIZE, B6SZB3_MAIZE, B6T337_MAIZE, Cl1073_2, TIDP2895, B6TG80_MAIZE, Pco067179, C0P6L3_MAIZE, C0P9Q0_MAIZE, Si614014h05, K7TPR1_MAIZE, K7V224_MAIZE, K7VSV1_MAIZE, rps3-2, rps4-2, rpl5, RPS10
Mostly uncharacterized, incl. Ribosomal protein L30, bacterial-type, and Ribosomal protein S10p/S20e: A0A1D6ED91, A0A1D6EF92, LOC107305673, A0A1D6G9U6, Cl10085_1a, A0A1D6GE21, A0A1D6GK66, A0A1D6H4T8, LOC100283187, A0A1D6IUR8, A0A1D6KA90, A0A1D6MIR1, A0A1D6MTW8, A0A1D6QIA2, IDP758, B4FD14_MAIZE, B4FGD9_MAIZE, IDP276, B6SIL2_MAIZE, B6T337_MAIZE, Cl1073_2, TIDP2895, B6TG80_MAIZE, Pco067179, C0P6L3_MAIZE, C0P9Q0_MAIZE, Si614014h05, K7TPR1_MAIZE, K7VSV1_MAIZE, rps3-2, rps4-2, rpl5, RPS10
Mostly uncharacterized, incl. Ribosomal protein L30, bacterial-type, and Ribosomal protein S10p/S20e: A0A1D6EF92, LOC107305673, A0A1D6G9U6, Cl10085_1a, A0A1D6GE21, A0A1D6GK66, A0A1D6H4T8, LOC100283187, A0A1D6IUR8, A0A1D6KA90, A0A1D6MIR1, IDP758, B4FD14_MAIZE, IDP276, B6SIL2_MAIZE, B6T337_MAIZE, Cl1073_2, TIDP2895, B6TG80_MAIZE, Pco067179, C0P6L3_MAIZE, C0P9Q0_MAIZE, Si614014h05, K7VSV1_MAIZE, rps3-2, rps4-2, rpl5, RPS10
Mostly uncharacterized, incl. Ribosomal protein L30, bacterial-type, and Ribosomal protein S10p/S20e: A0A1D6EF92, LOC107305673, A0A1D6GE21, A0A1D6H4T8, LOC100283187, A0A1D6KA90, A0A1D6MIR1, IDP758, B4FD14_MAIZE, IDP276, B6SIL2_MAIZE, B6T337_MAIZE, Cl1073_2, TIDP2895, B6TG80_MAIZE, Pco067179, C0P6L3_MAIZE, C0P9Q0_MAIZE, Si614014h05, K7VSV1_MAIZE, rps3-2, rpl5, RPS10
Mostly uncharacterized, incl. Ribosomal protein L30, bacterial-type, and Ribosomal protein L35: A0A1D6EF92, A0A1D6GE21, A0A1D6H4T8, LOC100283187, A0A1D6KA90, IDP758, B4FD14_MAIZE, IDP276, B6SIL2_MAIZE, B6T337_MAIZE, TIDP2895, B6TG80_MAIZE, Pco067179, C0P6L3_MAIZE, C0P9Q0_MAIZE, Si614014h05, K7VSV1_MAIZE, rps3-2
Mostly uncharacterized, incl. Ribosomal protein L35, and 30S ribosomal protein S31, plant: A0A1D6EF92, A0A1D6H4T8, LOC100283187, A0A1D6KA90, B4FD14_MAIZE, B6T337_MAIZE, TIDP2895, B6TG80_MAIZE, Pco067179, C0P9Q0_MAIZE, rps3-2
Mixed, incl. 30S ribosomal protein S31, plant, and GDP-D-glucose phosphorylase activity: LOC100283187, B6T337_MAIZE, B6TG80_MAIZE, Pco067179, C0P9Q0_MAIZE
Ribosomal protein S19, bacterial-type, and Ribosomal protein S11: A0A1D6F7A4, A0A1D6K6V9, B4G263_MAIZE, B6T442_MAIZE, IDP1437
Mixed, incl. Heme transport, and Cytochrome c-type biogenesis protein CcmF C-terminal: A0A1D6H1E5, A0A1D6MEF1, A0A1D6N3C6, A0A3B6U5S8, A0A3B6UD32, orfX, ccmB, ccmFN, rps1, mat-r, atp8, ccmC, atp4, ccmFC, orf115-b
Mixed, incl. Heme transport, and Mitochondrial ATP synthase B chain precursor (ATP-synt_B): A0A3B6U5S8, orfX, ccmB, ccmFN, rps1, mat-r, atp8, ccmC, atp4, ccmFC
Heme transport, and Cytochrome c-type biogenesis protein CcmF C-terminal: ccmB, ccmFN, mat-r, ccmC, ccmFC
Mixed, incl. Inositol-polyphosphate 5-phosphatase activity, and CemA family: LOC100284615, A0A1D6G9L9, A0A1D6INQ6, A0A1D6IT06, A0A1D6JKT2, LOC103629231, A0A1D6MEE5, A0A1D6MLI2, A0A1D6N5Z9, A0A1D6PF78, A0A1D6QGX4, B4FNL7_MAIZE, Cl31118_1b, C0PF53_MAIZE, C4J4B7_MAIZE, C4J4I8_MAIZE, K7VI09_MAIZE, K7VYS6_MAIZE
Mixed, incl. CemA family, and Amino acid/polyamine transporter 2: LOC100284615, A0A1D6INQ6, A0A1D6IT06, A0A1D6JKT2, A0A1D6MEE5, A0A1D6MLI2, A0A1D6N5Z9, C0PF53_MAIZE, C4J4B7_MAIZE, K7VI09_MAIZE
Mixed, incl. Amino acid/polyamine transporter 2, and CemA family: A0A1D6INQ6, A0A1D6IT06, A0A1D6MLI2, C0PF53_MAIZE, K7VI09_MAIZE
Response to mycotoxin, and Inositol-polyphosphate 5-phosphatase activity: A0A1D6G9L9, LOC103629231, A0A1D6QGX4, B4FNL7_MAIZE, K7VYS6_MAIZE
Mixed, incl. Heat shock protein 70 family, and Chaperone DnaJ, C-terminal: A0A1D6EZH8, LOC100280205, A0A1D6F848, A0A1D6FNB8, LOC103625973, A0A1D6GLE1, A0A1D6GSN4, A0A1D6HGJ8, Si605092h09, LOC100279992, A0A1D6J0S9, A0A1D6J1L4, A0A1D6J4I6, LOC103633511, LOC103634596, LOC103639924, A0A1D6KID1, A0A1D6LPI6, LOC100217188, LOC103649927, LOC103650436, A0A1D6NAX9, A0A1D6NDF6, A0A1D6NS04, A0A1D6P5C1, A0A1D6P7P5, A0A1D6PKR9, A0A1D6QBV5, B4FDJ5_MAIZE, B4FU29_MAIZE, Pco134267, C0PDG3_MAIZE, C4J3V2_MAIZE, K7THS8_MAIZE, K7U3Y3_MAIZE, Pco094428, Cl824_1
Mixed, incl. Heat shock protein 70 family, and DnaJ central domain: LOC100280205, A0A1D6F848, A0A1D6FNB8, LOC103625973, A0A1D6GLE1, A0A1D6GSN4, A0A1D6HGJ8, Si605092h09, LOC100279992, A0A1D6J0S9, A0A1D6J1L4, A0A1D6J4I6, LOC103633511, LOC103639924, A0A1D6KID1, A0A1D6LPI6, LOC103649927, LOC103650436, A0A1D6NAX9, A0A1D6NDF6, A0A1D6NS04, A0A1D6P7P5, A0A1D6PKR9, B4FDJ5_MAIZE, B4FU29_MAIZE, Pco134267, K7THS8_MAIZE, K7U3Y3_MAIZE, Pco094428
Mixed, incl. Heat shock protein 70 family, and Heat shock protein Hsp90 family: LOC100280205, LOC103625973, A0A1D6GLE1, A0A1D6GSN4, A0A1D6HGJ8, Si605092h09, LOC100279992, A0A1D6J0S9, A0A1D6J1L4, A0A1D6J4I6, LOC103633511, LOC103639924, A0A1D6KID1, A0A1D6LPI6, LOC103650436, A0A1D6NAX9, A0A1D6P7P5, A0A1D6PKR9, B4FDJ5_MAIZE, B4FU29_MAIZE, Pco134267, K7THS8_MAIZE, Pco094428
Mixed, incl. Heat shock protein 70 family, and Hsp90 protein: LOC100280205, A0A1D6GLE1, A0A1D6GSN4, A0A1D6HGJ8, Si605092h09, LOC100279992, A0A1D6J1L4, A0A1D6J4I6, LOC103633511, LOC103639924, A0A1D6KID1, LOC103650436, A0A1D6P7P5, A0A1D6PKR9, B4FDJ5_MAIZE, B4FU29_MAIZE, Pco134267, Pco094428
Mixed, incl. Hsp70 protein, and Hsp90 protein: LOC100280205, A0A1D6GLE1, A0A1D6HGJ8, A0A1D6J1L4, A0A1D6J4I6, LOC103639924, A0A1D6KID1, A0A1D6PKR9, B4FU29_MAIZE, Pco134267
Mixed, incl. Hsp90 protein, and Chaperone DnaJ: A0A1D6GLE1, A0A1D6HGJ8, LOC103639924, A0A1D6KID1, A0A1D6PKR9
Hsp70 protein, and Hsp70 protein binding: LOC100280205, A0A1D6J1L4, A0A1D6J4I6, B4FU29_MAIZE, Pco134267
Mixed, incl. Response to chlorate, and Chaperone DnaK: A0A1D6GSN4, LOC100279992, LOC103650436, A0A1D6P7P5, B4FDJ5_MAIZE
Mixed, incl. Chaperone DnaK, and Chaperone DnaJ: LOC103625973, A0A1D6J0S9, A0A1D6LPI6, A0A1D6NAX9, K7THS8_MAIZE
Regulation of isopentenyl diphosphate biosynthetic process, methylerythritol 4-phosphate pathway, and Hsp70 protein: A0A1D6F848, A0A1D6FNB8, LOC103649927, A0A1D6NDF6, K7U3Y3_MAIZE
Mixed, incl. LRAT domain, and Hsp90 protein: A0A1D6EZH8, LOC100217188, A0A1D6P5C1, C0PDG3_MAIZE, Cl824_1
Mixed, incl. Chaperonin Cpn60/GroEL, and Chaperone DnaK: A0A096R6Z8, A0A1D6EM49, A0A1D6F2C6, A0A1D6FRL2, LOC100285374, A0A1D6GNK0, A0A1D6HFQ3, A0A1D6I1A6, LOC103633537, LOC103634464, A0A1D6K9G2, A0A1D6KJ89, LOC100282786, Pco132911, LOC103629384, LOC100216622, A0A1D6P4L2, A0A1D6P6Q3, A0A1D6PNA0, A0A1D6PPW0, A0A1D6PWA4, A0A1D6Q4Q1, A0A1D6Q5V6, A0A1D6QV85, A0A1X7YIG0, Pco135715c, B4F8Q2_MAIZE, C0HFM6_MAIZE, C0PKD9_MAIZE, C4JBB8_MAIZE, K7UCZ5_MAIZE, CPN60I, CPN60II
Mixed, incl. Chaperonin Cpn60/GroEL, and Chaperone DnaK: A0A1D6EM49, A0A1D6F2C6, A0A1D6FRL2, LOC100285374, A0A1D6GNK0, LOC103633537, A0A1D6K9G2, A0A1D6KJ89, LOC100282786, Pco132911, LOC103629384, LOC100216622, A0A1D6P4L2, A0A1D6P6Q3, A0A1D6PPW0, A0A1D6Q4Q1, A0A1D6Q5V6, A0A1D6QV85, Pco135715c, B4F8Q2_MAIZE, C0HFM6_MAIZE, C0PKD9_MAIZE, C4JBB8_MAIZE, K7UCZ5_MAIZE, CPN60I, CPN60II
Mixed, incl. Chaperonin Cpn60, conserved site, and Chaperone DnaK: A0A1D6EM49, A0A1D6FRL2, LOC100285374, LOC103633537, LOC100282786, LOC103629384, LOC100216622, A0A1D6P6Q3, A0A1D6PPW0, A0A1D6Q4Q1, A0A1D6QV85, Pco135715c, B4F8Q2_MAIZE, C0HFM6_MAIZE, C0PKD9_MAIZE, C4JBB8_MAIZE, K7UCZ5_MAIZE, CPN60I, CPN60II
Chaperonin Cpn60, conserved site, and Chaperone DnaK: LOC100285374, LOC103633537, LOC100282786, LOC100216622, A0A1D6P6Q3, B4F8Q2_MAIZE, C0HFM6_MAIZE, C0PKD9_MAIZE, C4JBB8_MAIZE, CPN60I, CPN60II
Chaperone DnaK, and Chaperonin Cpn60, conserved site: LOC100285374, LOC103633537, LOC100282786, B4F8Q2_MAIZE, C4JBB8_MAIZE
Chaperonin Cpn60, conserved site, and GrpE: LOC103629384, A0A1D6PPW0, A0A1D6Q4Q1, A0A1D6QV85, K7UCZ5_MAIZE
